Organism: Bacteroides sp. 1_1_30
Category: Metabolite Pathway / Metabolic
Propagated by homology from SMP0002054

## Description
Spermidine is formed from decarboxy-SAM and putrescine by catalyzing spermidine synthase (also knowns as polyamine aminopropyltransferase). The source of putrescine is transported from outside of cell by putrescine/spermidine ABC transporter. Decarboxy-SAM comes from S-Adenosylmethionine with catalyzation of adenosylmethionine decarboxylase and cofactors: pyruvic acid and magnesium. The other product of the aminopropyltransferase reaction is S-methyl-5'-thioadenosine (MTA), which can be recycled back to L-methionine in many organisms, but not in E. coli. Inhibition of E. coli adenosylmethionine decarboxylase by spermidine appears to be the most significant regulator of polyamine biosynthesis, probably limiting it when the intracellular spermidine concentration becomes excessive. In E. coli most intracellular spermidine is bound to nucleic acids and phospholipids. (EcoCyc)

## Proteins
Spermidine/putrescine import ATP-binding protein PotA; Uncharacterized protein

## Genes in the diagram
potA, HMPREF0127_00751, HMPREF0127_00750, HMPREF0127_00749, HMPREF0127_01530, HMPREF0127_00448

## Compounds and other labels in the diagram
5'-Methylthioadenosine; Adenosine diphosphate; Adenosine triphosphate; Biotin; Carbon dioxide; Decarboxy-SAM; Hydrogen Ion; Magnesium; Phosphate; Protein; Putrescine; Pyruvic acid; S-Adenosylmethionine; Spermidine; Water

Pathway: Spermidine Biosynthesis I (SMP0470602)